# Protein homeostasis > autophagy > phagophore expansion > ATG8-binding cargo receptor activities > cargo receptor protein (PUX7/8/9/13)

Organism: Trochodendron aralioides
Source: MapMan bin assignment (PLAZA 5.0)

Genes assigned to this bin (8):
- TAR374G0464
- TAR374G0678
- TAR374G0885
- TAR375G0217
- TAR622G0274
- TAR629G1766
- TAR629G3349
- TAR636G2592

Identifier: 19.3.3.1.4
Parent bin: Protein homeostasis > autophagy > phagophore expansion > ATG8-binding cargo receptor activities
